Pyridoxal 5'-phosphate salvage in Climacteris rufus

Class: Cofactor metabolism. Proteins placed by automatic annotation (unreviewed entries).

Sub-pathway: pyridoxal 5'-phosphate from pyridoxal
Step 1 of 1: pyridoxal kinase (EC 2.7.1.35). Genes: Pdxk (CLIRUF_R14118, A0A7K6RBQ9)
  pyridoxal + ATP = pyridoxal 5'-phosphate + ADP + H(+) [RHEA:10224]
  pyridoxamine + ATP = pyridoxamine 5'-phosphate + ADP + H(+) [RHEA:25104]
  pyridoxine + ATP = pyridoxine 5'-phosphate + ADP + H(+) [RHEA:25108]

Not placed at a step:
Other members. Genes: Pnpo (CLIRUF_R08845, A0A7K6QX51)
